L-phenylalanine biosynthesis in Flavobacterium psychrotolerans

Class: Amino-acid biosynthesis. Proteins placed by automatic annotation (unreviewed entries).

Sub-pathway: phenylpyruvate from prephenate
Step 1 of 1: prephenate dehydratase (EC 4.2.1.51). Genes: DB895_03145 (A0A2U1JMR8)
  prephenate + H(+) = 3-phenylpyruvate + CO2 + H2O [RHEA:21648]
